Pathway: Inositol phosphate metabolism - Cryptococcus gattii
KEGG pathway cgi00562
Organism: Cryptococcus gattii (Eukaryotes > Fungi > Basidiomycetes > Tremellomycetes)
Derived from the reference map by orthology, which does not show that the pathway is active here.
Class: Metabolism > Carbohydrate metabolism

Inositol phosphate metabolism, PI=> PIP2 => Ins(1,4,5)P3 => Ins(1,3,4,5)P4 (module M00130, partly present)
Step 1: 1-Phosphatidyl-D-myo-inositol => 1-Phosphatidyl-1D-myo-inositol 4-phosphate. ATP + 1-Phosphatidyl-D-myo-inositol <=> ADP + 1-Phosphatidyl-1D-myo-inositol 4-phosphate (R03361, EC 2.7.1.67). Catalysed by phosphatidylinositol 4-kinase A: CGB_H3170W; phosphatidylinositol 4-kinase B: CGB_G6100W.
Step 2: 1-Phosphatidyl-1D-myo-inositol 4-phosphate => 1-Phosphatidyl-D-myo-inositol 4,5-bisphosphate. ATP + 1-Phosphatidyl-1D-myo-inositol 4-phosphate <=> ADP + 1-Phosphatidyl-D-myo-inositol 4,5-bisphosphate (R03469, EC 2.7.1.68). Catalysed by 1-phosphatidylinositol-4-phosphate 5-kinase: CGB_A3490C.
Step 3: 1-Phosphatidyl-D-myo-inositol 4,5-bisphosphate => D-myo-Inositol 1,4,5-trisphosphate. 1-Phosphatidyl-D-myo-inositol 4,5-bisphosphate + H2O <=> D-myo-Inositol 1,4,5-trisphosphate + 1,2-Diacyl-sn-glycerol (R03435, EC 3.1.4.11). Catalysed by phosphatidylinositol phospholipase C, delta: CGB_C7130W.
Step 4: D-myo-Inositol 1,4,5-trisphosphate => 1D-myo-Inositol 1,3,4,5-tetrakisphosphate. Reaction R03433. No gene is listed for this step.

Inositol phosphate metabolism, Ins(1,3,4)P3 => phytate (module M00132, partly present)
Step 1: 1D-myo-Inositol 1,3,4-trisphosphate => 1D-myo-Inositol 1,3,4,6-tetrakisphosphate. Reaction R03429. No gene is listed for this step.
Step 2: 1D-myo-Inositol 1,3,4,6-tetrakisphosphate => 1D-myo-Inositol 1,3,4,5,6-pentakisphosphate. ATP + 1D-myo-Inositol 1,3,4,6-tetrakisphosphate <=> ADP + 1D-myo-Inositol 1,3,4,5,6-pentakisphosphate (R03478, EC 2.7.1.140). Catalysed by inositol-polyphosphate multikinase: CGB_N3340W.
Step 3: 1D-myo-Inositol 1,3,4,5,6-pentakisphosphate => Phytic acid. Phytic acid + ADP <=> 1D-myo-Inositol 1,3,4,5,6-pentakisphosphate + ATP (R05202, EC 2.7.1.158). Catalysed by inositol-pentakisphosphate 2-kinase: CGB_D7140C.

Further reactions
  1D-myo-Inositol 3-phosphate => myo-Inositol. 1D-myo-Inositol 3-phosphate + H2O <=> myo-Inositol + Orthophosphate (R01187, EC 3.1.3.25). Catalysed by myo-inositol-1(or 4)-monophosphatase: CGB_C4560C, CGB_G2250C.
  1-Phosphatidyl-D-myo-inositol => Inositol 1-phosphate. 1-Phosphatidyl-D-myo-inositol + H2O <=> Inositol 1-phosphate + 1,2-Diacyl-sn-glycerol (R03332, EC 3.1.4.11, 4.6.1.13). Catalysed by 1-phosphatidylinositol phosphodiesterase: CGB_C8350C; phosphatidylinositol phospholipase C, delta: CGB_C7130W.
  Inositol 1-phosphate => myo-Inositol. Inositol 1-phosphate + H2O <=> myo-Inositol + Orthophosphate (R01185, EC 3.1.3.25). Catalysed by myo-inositol-1(or 4)-monophosphatase: CGB_C4560C, CGB_G2250C.
  myo-Inositol <=> 2,4,6/3,5-Pentahydroxycyclohexanone. myo-Inositol + NAD+ <=> 2,4,6/3,5-Pentahydroxycyclohexanone + NADH + H+ (R01183, EC 1.1.1.18). Catalysed by myo-inositol 2-dehydrogenase / D-chiro-inositol 1-dehydrogenase: CGB_C0370W, CGB_E1110W, CGB_I4550W, CGB_I4560W.
  3-Oxopropanoate => Acetyl-CoA. 3-Oxopropanoate + CoA + NAD+ <=> Acetyl-CoA + CO2 + NADH + H+ (R00705, EC 1.2.1.18, 1.2.1.27). Catalysed by malonate-semialdehyde dehydrogenase (acetylating) / methylmalonate-semialdehyde dehydrogenase: CGB_D4440C, CGB_H3010C.
  3-Oxopropanoate => Acetyl-CoA. 3-Oxopropanoate + CoA + NADP+ <=> Acetyl-CoA + CO2 + NADPH + H+ (R00706, EC 1.2.1.18). Catalysed by malonate-semialdehyde dehydrogenase (acetylating) / methylmalonate-semialdehyde dehydrogenase: CGB_D4440C, CGB_H3010C.
  Glycerone phosphate => D-Glyceraldehyde 3-phosphate. D-Glyceraldehyde 3-phosphate <=> Glycerone phosphate (R01015, EC 5.3.1.1). Catalysed by triosephosphate isomerase (TIM): CGB_E6580C.
  myo-Inositol => D-Glucuronate. myo-Inositol + Oxygen <=> D-Glucuronate + H2O (R01184, EC 1.13.99.1). Catalysed by inositol oxygenase: CGB_F1290W, CGB_G2390W, CGB_I4520W.
  myo-Inositol => 1-Phosphatidyl-D-myo-inositol. CDP-diacylglycerol + myo-Inositol <=> CMP + 1-Phosphatidyl-D-myo-inositol (R01802, EC 2.7.8.11). Catalysed by CDP-diacylglycerol--inositol 3-phosphatidyltransferase: CGB_L0250C.
  1-Phosphatidyl-D-myo-inositol => 1-Phosphatidyl-1D-myo-inositol 3-phosphate. ATP + 1-Phosphatidyl-D-myo-inositol <=> ADP + 1-Phosphatidyl-1D-myo-inositol 3-phosphate (R03362, EC 2.7.1.137). Catalysed by phosphatidylinositol 3-kinase: CGB_A3240C.
  1-Phosphatidyl-1D-myo-inositol 3-phosphate => 1-Phosphatidyl-D-myo-inositol. 1-Phosphatidyl-1D-myo-inositol 3-phosphate + H2O <=> 1-Phosphatidyl-D-myo-inositol + Orthophosphate (R03363, EC 3.1.3.67). Catalysed by phosphatidylinositol-3,4,5-trisphosphate 3-phosphatase and dual-specificity protein phosphatase PTEN: CGB_I3480W.
  Phosphatidylinositol-3,4,5-trisphosphate => 1-Phosphatidyl-D-myo-inositol 4,5-bisphosphate. Phosphatidylinositol-3,4,5-trisphosphate + H2O <=> 1-Phosphatidyl-D-myo-inositol 4,5-bisphosphate + Orthophosphate (R04513, EC 3.1.3.67). Catalysed by phosphatidylinositol-3,4,5-trisphosphate 3-phosphatase and dual-specificity protein phosphatase PTEN: CGB_I3480W.
  1-Phosphatidyl-D-myo-inositol 4,5-bisphosphate => 1-Phosphatidyl-1D-myo-inositol 4-phosphate. 1-Phosphatidyl-D-myo-inositol 4,5-bisphosphate + H2O <=> 1-Phosphatidyl-1D-myo-inositol 4-phosphate + Orthophosphate (R04404, EC 3.1.3.36). Catalysed by inositol polyphosphate 5-phosphatase INPP5B/F: CGB_K0240W; synaptojanin: CGB_C1010W.
  1-Phosphatidyl-1D-myo-inositol 3-phosphate => 1-Phosphatidyl-1D-myo-inositol 3,5-bisphosphate. ATP + 1-Phosphatidyl-1D-myo-inositol 3-phosphate <=> ADP + 1-Phosphatidyl-1D-myo-inositol 3,5-bisphosphate (R05802, EC 2.7.1.150). Catalysed by 1-phosphatidylinositol-3-phosphate 5-kinase: CGB_D6020C, CGB_M2220W.
  1-Phosphatidyl-1D-myo-inositol 3,5-bisphosphate => 1-Phosphatidyl-1D-myo-inositol 5-phosphate. 1-Phosphatidyl-1D-myo-inositol 3,5-bisphosphate + H2O <=> 1-Phosphatidyl-1D-myo-inositol 5-phosphate + Orthophosphate (R10928, EC 3.1.3.95). Catalysed by myotubularin-related protein 6/7/8: CGB_A3520W.
  Phosphatidylinositol-3,4,5-trisphosphate => 1-Phosphatidyl-1D-myo-inositol 3,4-bisphosphate. Phosphatidylinositol-3,4,5-trisphosphate + H2O <=> 1-Phosphatidyl-1D-myo-inositol 3,4-bisphosphate + Orthophosphate (R09827, EC 3.1.3.36). Catalysed by inositol polyphosphate 5-phosphatase INPP5B/F: CGB_K0240W; synaptojanin: CGB_C1010W.
  1-Phosphatidyl-1D-myo-inositol 3,5-bisphosphate => 1-Phosphatidyl-1D-myo-inositol 3-phosphate. 1-Phosphatidyl-1D-myo-inositol 3,5-bisphosphate + H2O <=> 1-Phosphatidyl-1D-myo-inositol 3-phosphate + Orthophosphate (R12124, EC 3.1.3.-). Catalysed by phosphatidylinositol 3,5-bisphosphate 5-phosphatase: CGB_E2310C.
  1-Phosphatidyl-1D-myo-inositol 4-phosphate => 1-Phosphatidyl-D-myo-inositol. 1-Phosphatidyl-1D-myo-inositol 4-phosphate + H2O <=> 1-Phosphatidyl-D-myo-inositol + Orthophosphate (R11680, EC 3.1.3.-). Catalysed by phosphatidylinositol 4-phosphatase: CGB_M1100W; phosphatidylinositol 4-phosphatase: CGB_M0540W.
  myo-Inositol 4-phosphate => myo-Inositol. myo-Inositol 4-phosphate + H2O <=> myo-Inositol + Orthophosphate (R01186, EC 3.1.3.25). Catalysed by myo-inositol-1(or 4)-monophosphatase: CGB_C4560C, CGB_G2250C.
  D-myo-Inositol 1,4,5-trisphosphate => 1D-myo-Inositol 1,4,5,6-tetrakisphosphate. ATP + D-myo-Inositol 1,4,5-trisphosphate <=> ADP + 1D-myo-Inositol 1,4,5,6-tetrakisphosphate (R05800, EC 2.7.1.151). Catalysed by inositol-polyphosphate multikinase: CGB_N3340W.
  1D-myo-Inositol 1,4,5,6-tetrakisphosphate => 1D-myo-Inositol 1,3,4,5,6-pentakisphosphate. ATP + 1D-myo-Inositol 1,4,5,6-tetrakisphosphate <=> ADP + 1D-myo-Inositol 1,3,4,5,6-pentakisphosphate (R05801, EC 2.7.1.151). Catalysed by inositol-polyphosphate multikinase: CGB_N3340W.
  Phytic acid => 1-Diphosinositol pentakisphosphate. ATP + Phytic acid <=> ADP + 1-Diphosinositol pentakisphosphate (R05799, EC 2.7.4.24). Catalysed by inositol-hexakisphosphate/diphosphoinositol-pentakisphosphate 1-kinase: CGB_E5070C.
  1-Diphosinositol pentakisphosphate => 1D-myo-Inositol 1,5-bis(diphosphate) 2,3,4,6-tetrakisphosphate. ATP + 1-Diphosinositol pentakisphosphate <=> ADP + 1D-myo-Inositol 1,5-bis(diphosphate) 2,3,4,6-tetrakisphosphate (R10548, EC 2.7.4.21). Catalysed by inositol-hexakisphosphate 5-kinase: CGB_C7410W.
  Phytic acid => 5-PP-InsP5. ATP + Phytic acid <=> ADP + 5-PP-InsP5 (R09087, EC 2.7.4.21). Catalysed by inositol-hexakisphosphate 5-kinase: CGB_C7410W.
  5-PP-InsP5 => 1D-myo-Inositol 1,5-bis(diphosphate) 2,3,4,6-tetrakisphosphate. ATP + 5-PP-InsP5 <=> ADP + 1D-myo-Inositol 1,5-bis(diphosphate) 2,3,4,6-tetrakisphosphate (R08964, EC 2.7.4.24). Catalysed by inositol-hexakisphosphate/diphosphoinositol-pentakisphosphate 1-kinase: CGB_E5070C.
  D-Glucose 6-phosphate <=> 1D-myo-Inositol 3-phosphate (R07324, EC 5.5.1.4). Catalysed by myo-inositol-1-phosphate synthase: CGB_C1070C.
  1D-chiro-Inositol <=> 1-Keto-D-chiro-inositol. 1D-chiro-Inositol + NAD+ <=> 1-Keto-D-chiro-inositol + NADH + H+ (R09951, EC 1.1.1.369). Catalysed by myo-inositol 2-dehydrogenase / D-chiro-inositol 1-dehydrogenase: CGB_C0370W, CGB_E1110W, CGB_I4550W, CGB_I4560W.

Compounds on the reference map, across all species
Acetyl-CoA; D-Glucose 6-phosphate; Glycerone phosphate; D-Glyceraldehyde 3-phosphate; myo-Inositol; D-Glucuronate; 3-Oxopropanoate; D-Tagaturonate; 1,2-Diacyl-sn-glycerol; 2,4,6/3,5-Pentahydroxycyclohexanone; Inositol 1-phosphate; 1-Phosphatidyl-D-myo-inositol; Phytic acid; 1D-myo-Inositol 1,4-bisphosphate; 1D-myo-Inositol 1,3,4-trisphosphate; D-myo-Inositol 1,4,5-trisphosphate; 1D-myo-Inositol 1,3,4,5-tetrakisphosphate; 1-Phosphatidyl-1D-myo-inositol 4-phosphate; 1D-myo-Inositol 1,3,4,5,6-pentakisphosphate; myo-Inositol 4-phosphate; D-Bornesitol; L-Bornesitol; 1D-myo-Inositol 3-phosphate; D-myo-Inositol 1,3-bisphosphate; D-myo-Inositol 3,4-bisphosphate; 3D-3,5/4-Trihydroxycyclohexane-1,2-dione; 1D-myo-Inositol 1,3,4,6-tetrakisphosphate; 1D-myo-Inositol 3,4,5,6-tetrakisphosphate; 1-Phosphatidyl-1D-myo-inositol 3-phosphate; D-myo-Inositol 1,2,4,5,6-pentakisphosphate; Inositol 1,2,3,5,6-pentakisphosphate; 1-Phosphatidyl-D-myo-inositol 4,5-bisphosphate; Phosphatidylinositol-3,4,5-trisphosphate; scyllo-Inositol; 2-Deoxy-5-keto-D-gluconic acid; 2-Deoxy-5-keto-D-gluconic acid 6-phosphate; 1-Diphosinositol pentakisphosphate; 5-PP-InsP5; 1-Phosphatidyl-1D-myo-inositol 3,4-bisphosphate; 1D-myo-Inositol 1,4,5,6-tetrakisphosphate; 1-Phosphatidyl-1D-myo-inositol 3,5-bisphosphate; 1-Phosphatidyl-1D-myo-inositol 5-phosphate; 5-Deoxy-D-glucuronate; CDP-1L-myo-inositol; Bis(1L-myo-inositol)-3,1'-phosphate 1-phosphate; 1D-chiro-Inositol; 1-Keto-D-chiro-inositol; 1D-myo-Inositol 1,5-bis(diphosphate) 2,3,4,6-tetrakisphosphate; 3-Dehydro-scyllo-inosose; 5-Dehydro-L-gluconate

Related pathways
  Glycolysis / Gluconeogenesis; Citrate cycle (TCA cycle); Pentose and glucuronate interconversions; Glycerophospholipid metabolism
